Thiamine diphosphate biosynthesis in Aciduliprofundum boonei T469

Class: Cofactor biosynthesis. Proteins placed by automatic annotation (unreviewed entries).

Sub-pathway: thiamine phosphate from 4-amino-2-methyl-5-diphosphomethylpyrimidine and 4-methyl-5-(2-phosphoethyl)-thiazole
Step 1 of 1: thiamine phosphate synthase (EC 2.5.1.3). Genes: thiE (Aboo_0116, B5IEQ3)
  2-(2-carboxy-4-methylthiazol-5-yl)ethyl phosphate + 4-amino-2-methyl-5-(diphosphooxymethyl)pyrimidine + 2 H(+) = thiamine phosphate + CO2 + diphosphate [RHEA:47848]
  4-methyl-5-(2-phosphooxyethyl)-thiazole + 4-amino-2-methyl-5-(diphosphooxymethyl)pyrimidine + H(+) = thiamine phosphate + diphosphate [RHEA:22328]
  2-[(2R,5Z)-2-carboxy-4-methylthiazol-5(2H)-ylidene]ethyl phosphate + 4-amino-2-methyl-5-(diphosphooxymethyl)pyrimidine + 2 H(+) = thiamine phosphate + CO2 + diphosphate [RHEA:47844]

Sub-pathway: thiamine diphosphate from thiamine phosphate
Step 1 of 1: thiamine-phosphate kinase (EC 2.7.4.16). Genes: thiL (Aboo_1456, B5ICX6)
  thiamine phosphate + ATP = thiamine diphosphate + ADP [RHEA:15913]

Not placed at a step:
Member: tRNA uracil 4-sulfurtransferase (EC 2.8.1.4). Genes: thiI (Aboo_1110, D3T9Z0)
  [ThiI sulfur-carrier protein]-S-sulfanyl-L-cysteine + a uridine in tRNA + 2 reduced [2Fe-2S]-[ferredoxin] + ATP + H(+) = [ThiI sulfur-carrier protein]-L-cysteine + a 4-thiouridine in tRNA + 2 oxidized [2Fe-2S]-[ferredoxin] + AMP + diphosphate [RHEA:24176]
  [ThiS sulfur-carrier protein]-C-terminal Gly-Gly-AMP + S-sulfanyl-L-cysteinyl-[cysteine desulfurase] + AH2 = [ThiS sulfur-carrier protein]-C-terminal-Gly-aminoethanethioate + L-cysteinyl-[cysteine desulfurase] + A + AMP + 2 H(+) [RHEA:43340]
Member: phosphomethylpyrimidine synthase (EC 4.1.99.17). Genes: thiC (Aboo_0787, B5I9D5)
  5-amino-1-(5-phospho-beta-D-ribosyl)imidazole + S-adenosyl-L-methionine = 4-amino-2-methyl-5-(phosphooxymethyl)pyrimidine + CO + 5'-deoxyadenosine + formate + L-methionine + 3 H(+) [RHEA:24840]
Member: sulfide-dependent adenosine diphosphate thiazole synthase (EC 2.4.2.59). Genes: thi4 (Aboo_0963, B5ID81)
  hydrogen sulfide + glycine + NAD(+) = ADP-5-ethyl-4-methylthiazole-2-carboxylate + nicotinamide + 3 H2O + H(+) [RHEA:55704]
